L-proline degradation into L-glutamate in Kribbella turkmenica

Class: Amino-acid degradation. Proteins placed by automatic annotation (unreviewed entries).

Sub-pathway: L-glutamate from L-proline
Step 1 of 2: proline dehydrogenase (EC 1.5.5.2). Genes: E1218_00470 (A0A4R4XJV2)
  L-proline + a quinone = (S)-1-pyrroline-5-carboxylate + a quinol + H(+) [RHEA:23784]
Step 2 of 2: L-glutamate gamma-semialdehyde dehydrogenase (EC 1.2.1.88). Genes: pruA (E1218_35660, A0A4R4W044)
  L-glutamate 5-semialdehyde + NAD(+) + H2O = L-glutamate + NADH + 2 H(+) [RHEA:30235]
